Pathway: Phenylalanine, tyrosine and tryptophan biosynthesis - Desulfomicrobium sp. ZS1
KEGG pathway desu00400
Organism: Desulfomicrobium sp. ZS1 (Prokaryotes > Bacteria > Thermodesulfobacteriota > Desulfomicrobium)
Genes are placed on KEGG's reference pathway by orthology. The organism may not use every step.
Class: Metabolism > Amino acid metabolism

Tryptophan biosynthesis, chorismate => tryptophan (module M00023, complete in this genome)
1. Chorismate => Anthranilate. Chorismate + Ammonia <=> Anthranilate + Pyruvate + H2O (R00985, EC 4.1.3.27). Catalysed by anthranilate synthase component I: NLA06_14025; anthranilate synthase component II: NLA06_14030. Alternatively: Chorismate + L-Glutamine <=> Anthranilate + Pyruvate + L-Glutamate (R00986, EC 4.1.3.27). Catalysed by anthranilate synthase component I: NLA06_14025; anthranilate synthase component II: NLA06_14030.
2. Anthranilate <=> N-(5-Phospho-D-ribosyl)anthranilate. N-(5-Phospho-D-ribosyl)anthranilate + Diphosphate <=> Anthranilate + 5-Phospho-alpha-D-ribose 1-diphosphate (R01073, EC 2.4.2.18). Catalysed by anthranilate phosphoribosyltransferase: trpD (NLA06_14035).
3. N-(5-Phospho-D-ribosyl)anthranilate <=> 1-(2-Carboxyphenylamino)-1-deoxy-D-ribulose 5-phosphate (R03509, EC 5.3.1.24). Catalysed by phosphoribosylanthranilate isomerase: NLA06_14045, NLA06_16570.
4. 1-(2-Carboxyphenylamino)-1-deoxy-D-ribulose 5-phosphate <=> Indoleglycerol phosphate. 1-(2-Carboxyphenylamino)-1-deoxy-D-ribulose 5-phosphate <=> Indoleglycerol phosphate + CO2 + H2O (R03508, EC 4.1.1.48). Catalysed by indole-3-glycerol phosphate synthase: NLA06_14040.
5. Indoleglycerol phosphate <=> L-Tryptophan. L-Serine + Indoleglycerol phosphate <=> L-Tryptophan + D-Glyceraldehyde 3-phosphate + H2O (R02722, EC 4.2.1.20). Catalysed by tryptophan synthase alpha chain: trpA (NLA06_14055); tryptophan synthase beta chain: trpB (NLA06_05130), trpB (NLA06_14050).

Shikimate pathway, phosphoenolpyruvate + erythrose-4P => chorismate (module M00022, partly present)
1. Phosphoenolpyruvate + D-Erythrose 4-phosphate => 2-Dehydro-3-deoxy-D-arabino-heptonate 7-phosphate. Reaction R01826. No gene is listed for this step.
2. 2-Dehydro-3-deoxy-D-arabino-heptonate 7-phosphate => 3-Dehydroquinate. Reaction R03083. No gene is listed for this step.
3. 3-Dehydroquinate <=> 3-Dehydroshikimate. 3-Dehydroquinate <=> 3-Dehydroshikimate + H2O (R03084, EC 4.2.1.10). Catalysed by 3-dehydroquinate dehydratase II: NLA06_12420.
4. 3-Dehydroshikimate <=> Shikimate. Reaction R02413. No gene is listed for this step.
5. Shikimate => Shikimate 3-phosphate. ATP + Shikimate <=> ADP + Shikimate 3-phosphate (R02412, EC 2.7.1.71). Catalysed by shikimate kinase: aroL (NLA06_06850), thrB (NLA06_10305).
6. Shikimate 3-phosphate <=> 5-O-(1-Carboxyvinyl)-3-phosphoshikimate. Phosphoenolpyruvate + Shikimate 3-phosphate <=> Orthophosphate + 5-O-(1-Carboxyvinyl)-3-phosphoshikimate (R03460, EC 2.5.1.19). Catalysed by 3-phosphoshikimate 1-carboxyvinyltransferase: aroA (NLA06_14015).
7. 5-O-(1-Carboxyvinyl)-3-phosphoshikimate => Chorismate. 5-O-(1-Carboxyvinyl)-3-phosphoshikimate <=> Chorismate + Orthophosphate (R01714, EC 4.2.3.5). Catalysed by chorismate synthase: aroC (NLA06_14345).

Tyrosine biosynthesis, chorismate => HPP => tyrosine (module M00025, partly present)
1. Chorismate <=> Prephenate (R01715, EC 5.4.99.5). Catalysed by chorismate mutase / prephenate dehydratase: pheA (NLA06_14010).
2. Prephenate <=> 3-(4-Hydroxyphenyl)pyruvate. Prephenate + NAD+ <=> 3-(4-Hydroxyphenyl)pyruvate + CO2 + NADH + H+ (R01728, EC 1.3.1.12). Catalysed by prephenate dehydrogenase: NLA06_14020.
3. 3-(4-Hydroxyphenyl)pyruvate <=> L-Tyrosine. L-Tyrosine + 2-Oxoglutarate <=> 3-(4-Hydroxyphenyl)pyruvate + L-Glutamate (R00734, EC 2.6.1.1, 2.6.1.9). Catalysed by aspartate aminotransferase: NLA06_14900; histidinol-phosphate aminotransferase: hisC (NLA06_10355); aspartate aminotransferase: NLA06_16405.

Further reactions
Prephenate => Phenylpyruvate. Prephenate <=> Phenylpyruvate + H2O + CO2 (R01373, EC 4.2.1.51). Catalysed by chorismate mutase / prephenate dehydratase: pheA.
Phenylpyruvate <=> L-Phenylalanine. L-Phenylalanine + 2-Oxoglutarate <=> Phenylpyruvate + L-Glutamate (R00694, EC 2.6.1.1, 2.6.1.9). Catalysed by aspartate aminotransferase: NLA06_14900; histidinol-phosphate aminotransferase: hisC; aspartate aminotransferase: NLA06_16405.
L-Arogenate => L-Phenylalanine. L-Arogenate <=> L-Phenylalanine + H2O + CO2 (R00691, EC 4.2.1.51). Catalysed by chorismate mutase / prephenate dehydratase: pheA.
Indoleglycerol phosphate <=> Indole. Indoleglycerol phosphate <=> Indole + D-Glyceraldehyde 3-phosphate (R02340, EC 4.2.1.20). Catalysed by tryptophan synthase alpha chain: trpA; tryptophan synthase beta chain: trpB.
Indole => L-Tryptophan. L-Serine + Indole <=> L-Tryptophan + H2O (R00674, EC 4.2.1.20). Catalysed by tryptophan synthase alpha chain: trpA; tryptophan synthase beta chain: trpB.
6-Deoxy-5-ketofructose 1-phosphate + L-Aspartate 4-semialdehyde => 2-Amino-3,7-dideoxy-D-threo-hept-6-ulosonic acid. L-Aspartate 4-semialdehyde + 6-Deoxy-5-ketofructose 1-phosphate <=> 2-Amino-3,7-dideoxy-D-threo-hept-6-ulosonic acid + Hydroxypyruvaldehyde phosphate (R08568, EC 2.2.1.10). Catalysed by fructose-bisphosphate aldolase / 2-amino-3,7-dideoxy-D-threo-hept-6-ulosonate synthase: NLA06_14000.
2-Amino-3,7-dideoxy-D-threo-hept-6-ulosonic acid => 3-Dehydroquinate. 2-Amino-3,7-dideoxy-D-threo-hept-6-ulosonic acid + H2O + NAD+ <=> 3-Dehydroquinate + Ammonia + NADH + H+ (R08569, EC 1.4.1.24). Catalysed by 3-dehydroquinate synthase II: NLA06_14005.

Compounds on the reference map, across all species
Phosphoenolpyruvate; L-Tryptophan; L-Phenylalanine; L-Tyrosine; Anthranilate; 5-Phospho-alpha-D-ribose 1-diphosphate; Phenylpyruvate; 3,4-Dihydroxybenzoate; Chorismate; Prephenate; D-Erythrose 4-phosphate; Quinate; D-Fructose 1,6-bisphosphate; L-Aspartate 4-semialdehyde; Indole; Shikimate; 3-Hydroxybenzoate; L-Arogenate; 3-Dehydroquinate; D-Fructose 1-phosphate; 3-(4-Hydroxyphenyl)pyruvate; 5-O-(1-Carboxyvinyl)-3-phosphoshikimate; 1-(2-Carboxyphenylamino)-1-deoxy-D-ribulose 5-phosphate; 3-Dehydroshikimate; Shikimate 3-phosphate; Indoleglycerol phosphate; N-(5-Phospho-D-ribosyl)anthranilate; 2-Dehydro-3-deoxy-D-arabino-heptonate 7-phosphate; 6-Deoxy-5-ketofructose 1-phosphate; 2-Amino-3,7-dideoxy-D-threo-hept-6-ulosonic acid; L-Homophenylalanine; 2-Oxo-4-phenylbutyric acid; 2-Benzylmalic acid; 3-Benzylmalic acid; (4R,5R)-4,5-Dihydroxycyclohexa-1(6),2-diene-1-carboxylate

Modules complete in this genome
Tryptophan biosynthesis, chorismate => tryptophan (M00023)

Related pathways
Glycolysis / Gluconeogenesis; Pentose phosphate pathway; Ubiquinone and other terpenoid-quinone biosynthesis; Tyrosine metabolism; Phenylalanine metabolism; Tryptophan metabolism; Carbon fixation by Calvin cycle; Folate biosynthesis
